A KEGG organism pathway
Organism: Lactococcus allomyrinae (Prokaryotes > Bacteria > Bacilli > Lactococcus)
Genes are placed on KEGG's reference pathway by orthology. The organism may not use every step.

## Reaction sequence 1
1) alpha-D-Glucose => alpha-D-Glucose 6-phosphate. ATP + alpha-D-Glucose <=> ADP + alpha-D-Glucose 6-phosphate (R01786, EC 2.7.1.2). Catalysed by glucokinase: D7I46_08080.
2) alpha-D-Glucose 6-phosphate <=> D-Fructose 6-phosphate (R13199, EC 5.3.1.9). Catalysed by glucose-6-phosphate isomerase: D7I46_09165.
3) D-Fructose 6-phosphate => D-Fructose 1,6-bisphosphate. ATP + D-Fructose 6-phosphate <=> ADP + D-Fructose 1,6-bisphosphate (R00756, EC 2.7.1.11). Catalysed by 6-phosphofructokinase 1: pfkA (D7I46_03180).
4) D-Fructose 1,6-bisphosphate <=> Glycerone phosphate + D-Glyceraldehyde 3-phosphate (R01068, EC 4.1.2.13). Catalysed by fructose-bisphosphate aldolase, class II: D7I46_07560, D7I46_04530.
5) Glycerone phosphate <=> D-Glyceraldehyde 3-phosphate. D-Glyceraldehyde 3-phosphate <=> Glycerone phosphate (R01015, EC 5.3.1.1). Catalysed by triosephosphate isomerase (TIM): D7I46_04145.
6) D-Glyceraldehyde 3-phosphate <=> 3-Phospho-D-glyceroyl phosphate. D-Glyceraldehyde 3-phosphate + Orthophosphate + NAD+ <=> 3-Phospho-D-glyceroyl phosphate + NADH + H+ (R01061, EC 1.2.1.12). Catalysed by glyceraldehyde 3-phosphate dehydrogenase (phosphorylating): gap (D7I46_09885), gap (D7I46_00220).
7) 3-Phospho-D-glyceroyl phosphate <=> 3-Phospho-D-glycerate. ATP + 3-Phospho-D-glycerate <=> ADP + 3-Phospho-D-glyceroyl phosphate (R01512, EC 2.7.2.3). Catalysed by phosphoglycerate kinase: D7I46_11350.
8) 3-Phospho-D-glycerate <=> 2-Phospho-D-glycerate. 2-Phospho-D-glycerate <=> 3-Phospho-D-glycerate (R01518, EC 5.4.2.11). Catalysed by 2,3-bisphosphoglycerate-dependent phosphoglycerate mutase: D7I46_02600, D7I46_12170.
9) 2-Phospho-D-glycerate <=> Phosphoenolpyruvate. 2-Phospho-D-glycerate <=> Phosphoenolpyruvate + H2O (R00658, EC 4.2.1.11). Catalysed by enolase 1/2/3: D7I46_03630, D7I46_00595.
10) Phosphoenolpyruvate => Pyruvate. ATP + Pyruvate <=> ADP + Phosphoenolpyruvate (R00200, EC 2.7.1.40). Catalysed by pyruvate kinase: pyk (D7I46_03185).

## Reaction sequence 2
1) Pyruvate + Thiamin diphosphate => 2-(alpha-Hydroxyethyl)thiamine diphosphate. Pyruvate + Thiamin diphosphate <=> 2-(alpha-Hydroxyethyl)thiamine diphosphate + CO2 (R00014, EC 1.2.4.1). Catalysed by pyruvate dehydrogenase E1 component subunit alpha: D7I46_10270; pyruvate dehydrogenase E1 component subunit beta: D7I46_10265.
2) 2-(alpha-Hydroxyethyl)thiamine diphosphate + Enzyme N6-(lipoyl)lysine <=> [Dihydrolipoyllysine-residue acetyltransferase] S-acetyldihydrolipoyllysine + Thiamin diphosphate (R03270, EC 1.2.4.1). Catalysed by pyruvate dehydrogenase E1 component subunit alpha: D7I46_10270; pyruvate dehydrogenase E1 component subunit beta: D7I46_10265.
3) [Dihydrolipoyllysine-residue acetyltransferase] S-acetyldihydrolipoyllysine <=> Acetyl-CoA + Enzyme N6-(dihydrolipoyl)lysine. Acetyl-CoA + Enzyme N6-(dihydrolipoyl)lysine <=> CoA + [Dihydrolipoyllysine-residue acetyltransferase] S-acetyldihydrolipoyllysine (R02569, EC 2.3.1.12). Catalysed by pyruvate dehydrogenase E2 component (dihydrolipoyllysine-residue acetyltransferase): D7I46_10260.
* Alternative to steps 1-3: Pyruvate => Acetyl-CoA. Pyruvate + CoA + NAD+ <=> Acetyl-CoA + CO2 + NADH + H+ (R00209, EC 1.2.1.104). Catalysed by pyruvate dehydrogenase E1 component subunit alpha: D7I46_10270; pyruvate dehydrogenase E1 component subunit beta: D7I46_10265; dihydrolipoyl dehydrogenase: lpdA (D7I46_10255); pyruvate dehydrogenase E2 component (dihydrolipoyllysine-residue acetyltransferase): D7I46_10260. Alternatively: 2 Reduced ferredoxin + Acetyl-CoA + CO2 + 2 H+ <=> 2 Oxidized ferredoxin + Pyruvate + CoA (R01196, EC 1.2.7.1). Catalysed by pyruvate-ferredoxin/flavodoxin oxidoreductase: nifJ (D7I46_12685). Alternatively: Pyruvate + CoA + Oxidized flavodoxin <=> Acetyl-CoA + CO2 + Reduced flavodoxin (R10866, EC 1.2.8.1). Catalysed by pyruvate-ferredoxin/flavodoxin oxidoreductase: nifJ.
4) Enzyme N6-(dihydrolipoyl)lysine <=> Enzyme N6-(lipoyl)lysine. Enzyme N6-(dihydrolipoyl)lysine + NAD+ <=> Enzyme N6-(lipoyl)lysine + NADH + H+ (R07618, EC 1.8.1.4). Catalysed by dihydrolipoyl dehydrogenase: lpdA.

## Further reactions
* D-Fructose 1,6-bisphosphate => D-Fructose 6-phosphate. D-Fructose 1,6-bisphosphate + H2O <=> D-Fructose 6-phosphate + Orthophosphate (R00762, EC 3.1.3.11). Catalysed by fructose-1,6-bisphosphatase III: D7I46_11360.
* alpha-D-Glucose <=> beta-D-Glucose (R01602, EC 5.1.3.3). Catalysed by aldose 1-epimerase: D7I46_02995, D7I46_07885.
* beta-D-Glucose => beta-D-Glucose 6-phosphate. ATP + beta-D-Glucose <=> ADP + beta-D-Glucose 6-phosphate (R01600, EC 2.7.1.2). Catalysed by glucokinase: D7I46_08080.
* alpha-D-Glucose 6-phosphate <=> beta-D-Glucose 6-phosphate (R02739, EC 5.3.1.9). Catalysed by glucose-6-phosphate isomerase: D7I46_09165.
* alpha-D-Glucose 6-phosphate <=> beta-D-Fructose 6-phosphate (R02740, EC 5.3.1.9). Catalysed by glucose-6-phosphate isomerase: D7I46_09165.
* (S)-Lactate <=> Pyruvate. (S)-Lactate + NAD+ <=> Pyruvate + NADH + H+ (R00703, EC 1.1.1.27). Catalysed by L-lactate dehydrogenase: D7I46_03190.
* Ethanol <=> Acetaldehyde. Ethanol + NAD+ <=> Acetaldehyde + NADH + H+ (R00754, EC 1.1.1.1). Catalysed by acetaldehyde dehydrogenase / alcohol dehydrogenase: D7I46_09095.
* D-Glucose 1-phosphate => alpha-D-Glucose. D-Glucose 1-phosphate + H2O <=> alpha-D-Glucose + Orthophosphate (R00947, EC 3.1.3.10). Catalysed by glucose-1-phosphatase: D7I46_10640.
* D-Glucose => alpha-D-Glucose 6-phosphate. Protein N(pi)-phospho-L-histidine + D-Glucose <=> Protein histidine + alpha-D-Glucose 6-phosphate (R02738, EC 2.7.1.199). Catalysed by sugar PTS system EIIA component: D7I46_12710.
* Salicin => Salicin 6-phosphate. Protein N(pi)-phospho-L-histidine + Salicin <=> Protein histidine + Salicin 6-phosphate (R04394, EC 2.7.1.-). Catalysed by sugar PTS system EIIA component: D7I46_12710.
* Salicin 6-phosphate => beta-D-Glucose 6-phosphate. Salicin 6-phosphate + H2O <=> Salicyl alcohol + beta-D-Glucose 6-phosphate (R05134, EC 3.2.1.86). Catalysed by 6-phospho-beta-glucosidase: D7I46_02500, D7I46_02685, D7I46_06205, D7I46_10920, D7I46_04395, D7I46_05605, D7I46_07065, D7I46_12650.
* Arbutin => Arbutin 6-phosphate. Protein N(pi)-phospho-L-histidine + Arbutin <=> Protein histidine + Arbutin 6-phosphate (R05132, EC 2.7.1.-). Catalysed by sugar PTS system EIIA component: D7I46_12710.
* Arbutin 6-phosphate => beta-D-Glucose 6-phosphate. Arbutin 6-phosphate + H2O <=> Hydroquinone + beta-D-Glucose 6-phosphate (R05133, EC 3.2.1.86). Catalysed by 6-phospho-beta-glucosidase: D7I46_02500, D7I46_02685, D7I46_06205, D7I46_10920, D7I46_04395, D7I46_05605, D7I46_07065, D7I46_12650.

The pathway described above: Glycolysis / Gluconeogenesis - Lactococcus allomyrinae
KEGG pathway lact00010
Class: Metabolism > Carbohydrate metabolism

Glycolysis is the process of converting glucose into pyruvate and generating small amounts of ATP (energy) and NADH (reducing power). It is a central pathway that produces important precursor metabolites: six-carbon compounds of glucose-6P and fructose-6P and three-carbon compounds of glycerone-P, glyceraldehyde-3P, glycerate-3P, phosphoenolpyruvate, and pyruvate. Acetyl-CoA, another important precursor metabolite, is produced by oxidative decarboxylation of pyruvate. When the enzyme genes of this pathway are examined in completely sequenced genomes, the reaction steps of three-carbon compounds from glycerone-P to pyruvate form a conserved core module, which is found in almost all organisms and which sometimes contains operon structures in bacterial genomes. Gluconeogenesis is a synthesis pathway of glucose from noncarbohydrate precursors. It is essentially a reversal of glycolysis with minor variations of alternative paths.

## Modules complete in this genome
* Glycolysis, core module involving three-carbon compounds (M00002)
* Glycolysis (Embden-Meyerhof pathway), glucose => pyruvate (M00001)
* Pyruvate oxidation, pyruvate => acetyl-CoA (M00307)
